L-serine biosynthesis in Anabaenopsis circularis NIES-21

Class: Amino-acid biosynthesis. Proteins placed by automatic annotation (unreviewed entries).

Sub-pathway: L-serine from 3-phospho-D-glycerate
Step 1 of 3: phosphoglycerate dehydrogenase (EC 1.1.1.95); 2-oxoglutarate reductase (EC 1.1.1.399). Genes: NIES21_40620 (A0A1Z4GLJ0)
  (2R)-3-phosphoglycerate + NAD(+) = 3-phosphooxypyruvate + NADH + H(+) [RHEA:12641]
  (R)-2-hydroxyglutarate + NAD(+) = 2-oxoglutarate + NADH + H(+) [RHEA:49612]
